Organism: Pseudomonas orientalis. Proteins placed by automatic annotation (unreviewed entries).

Member: anhydro-N-acetylmuramic acid kinase (EC 2.7.1.170). Genes: anmK (SAMN04490197_3089, A0A1H2FZL7)
  1,6-anhydro-N-acetyl-beta-muramate + ATP + H2O = N-acetyl-D-muramate 6-phosphate + ADP + H(+) [RHEA:24952]

Pathway: 1,6-anhydro-N-acetylmuramate degradation (amino-sugar metabolism) in Pseudomonas orientalis.
